One subsystem of EMBL GEMs Thiothrix disciformis DSM 14473, a genome-scale metabolic model of Thiothrix disciformis DSM 14473: 3 reactions and 5 genes.
The model file names no subsystems; reactions are grouped by the subsystem or pathway that their identifiers have in BiGG, VMH, KEGG or MetaCyc, so a group may be only a fragment of its pathway.

- Flavin adenine dinucleotide oxidized + Glycerol 3-phosphate -> Dihydroxyacetone phosphate + Flavin adenine dinucleotide reduced in the cytosol. Glycerol-3-phosphate dehydrogenase (FAD) (EC 1.1.99.5), encoded by WP_020394670.1 or WP_020395681.1.
- Myo-Inositol + Nicotinamide adenine dinucleotide -> H+ + Nicotinamide adenine dinucleotide - reduced + 2-Inosose in the cytosol. Inositol 2-dehydrogenase (EC 1.1.1.18), encoded by WP_020394627.1 or WP_020396845.1.
- CO2 + H2O + D-Ribulose 1,5-bisphosphate -> 2 3-Phospho-D-glycerate + 2 H+ in the cytosol. Ribulose-bisphosphate carboxylase (EC 4.1.1.39), encoded by WP_020395078.1.

Subsystem: Central Metabolism